Organism: Paramuribaculum intestinale. Proteins placed by automatic annotation (unreviewed entries).

Sub-pathway: xanthine from guanine
Step 1 of 1: guanine deaminase (EC 3.5.4.3). Genes: guaD (C5O25_02565, A0A2V1IW70)
  guanine + H2O + H(+) = xanthine + NH4(+) [RHEA:14665]

Pathway: guanine degradation (purine metabolism) in Paramuribaculum intestinale.
